Protein homeostasis > protein quality control > cytosolic  Hsp70 chaperone system > chaperone (Hsp70)
Trifolium pratense, MapMan bin assignment (PLAZA 5.0)

Identifier: 19.1.5.1
Parent bin: Protein homeostasis > protein quality control > cytosolic  Hsp70 chaperone system

Genes assigned to this bin (11):
- TPR.G13709
- TPR.G14472
- TPR.G15483
- TPR.G24865
- TPR.G30641
- TPR.G34127
- TPR.G35250
- TPR.G37867
- TPR.G38401
- TPR.G7997
- TPR.G9002
